Organism: Rhodanobacter spathiphylli B39. Proteins placed by automatic annotation (unreviewed entries).

Sub-pathway: (S)-dihydroorotate from bicarbonate
Step 1 of 3: carbamoyl-phosphate synthase (glutamine-hydrolyzing) (EC 6.3.5.5); glutaminase (EC 3.5.1.2). Genes: carA (UU7_03512, I4W6V6)
  hydrogencarbonate + L-glutamine + 2 ATP + H2O = carbamoyl phosphate + L-glutamate + 2 ADP + phosphate + 2 H(+) [RHEA:18633]
  L-glutamine + H2O = L-glutamate + NH4(+) [RHEA:15889]
Step 1 of 3: carbamoyl-phosphate synthase (glutamine-hydrolyzing) (EC 6.3.5.5); carbamoyl-phosphate synthase (ammonia) (EC 6.3.4.16). Genes: carB (UU7_03517, I4W6V7)
  hydrogencarbonate + L-glutamine + 2 ATP + H2O = carbamoyl phosphate + L-glutamate + 2 ADP + phosphate + 2 H(+) [RHEA:18633]
  hydrogencarbonate + NH4(+) + 2 ATP = carbamoyl phosphate + 2 ADP + phosphate + 2 H(+) [RHEA:18029]
Step 2 of 3: aspartate carbamoyltransferase (EC 2.1.3.2). Genes: pyrB (UU7_14755, I4VV72)
  carbamoyl phosphate + L-aspartate = N-carbamoyl-L-aspartate + phosphate + H(+) [RHEA:20013]
Step 3 of 3: dihydroorotase (EC 3.5.2.3). Genes: pyrC (UU7_10680, I4VZV7)
  (S)-dihydroorotate + H2O = N-carbamoyl-L-aspartate + H(+) [RHEA:24296]

Sub-pathway: orotate from (S)-dihydroorotate (quinone route)
Step 1 of 1: dihydroorotate dehydrogenase (quinone) (EC 1.3.5.2). Genes: pyrD (UU7_04632, I4W465)
  (S)-dihydroorotate + a quinone = orotate + a quinol [RHEA:30187]

Sub-pathway: UMP from orotate
Step 1 of 2: orotate phosphoribosyltransferase (EC 2.4.2.10). Genes: pyrE (UU7_16877, I4VPM6)
  orotidine 5'-phosphate + diphosphate = orotate + 5-phospho-alpha-D-ribose 1-diphosphate [RHEA:10380]
Step 2 of 2: orotidine-5'-phosphate decarboxylase (EC 4.1.1.23). Genes: pyrF (UU7_16070, I4VSI7)
  orotidine 5'-phosphate + H(+) = UMP + CO2 [RHEA:11596]

Pathway: UMP biosynthesis via de novo pathway (pyrimidine metabolism) in Rhodanobacter spathiphylli B39.
